Lipoprotein biosynthesis (signal peptide cleavage) in Streptomyces antimycoticus

Class: Protein modification. Proteins placed by automatic annotation (unreviewed entries).

Other members. Genes: lspA (SANT12839_029500, A0A4D4K5Z4)
